Clusters of the STRING functional association network
Organism: Macaca mulatta
Each line gives the genes, then the name.

KCNG4, PKHD1L1, NRGN, PRRT2, FAM111B, RGCC, TMC5, C2CD2L, KLK9, PRRT3, NDST1, MYBPC1, SYNGR2, RCSD1, KANK3, SYNGR1, GPER1, C14H11orf74, TMC8, CCDC73, GPR61, TMC6, PTPDC1, SRD5A3, DIRAS2, IMPG1, SSC4D, ENSMMUP00000077874 -> Mixed, incl. TMC domain, and Synaptic vesicle membrane organization
PKHD1L1, NRGN, PRRT2, FAM111B, TMC5, C2CD2L, KLK9, PRRT3, NDST1, KANK3, SYNGR1, GPER1, CCDC73, GPR61, PTPDC1, DIRAS2, ENSMMUP00000077874 -> Mixed, incl. Dendritic spine head, and Synaptic vesicle membrane organization
PRRT2, C2CD2L, PRRT3, SYNGR1, DIRAS2 -> Mixed, incl. C2 domain-containing protein 2-like, and Negative regulation of SNARE complex assembly
PKHD1L1, FAM111B, KLK9, KANK3, GPER1, CCDC73, GPR61, PTPDC1 -> Mixed, incl. Regulation of cardiac vascular smooth muscle cell differentiation, and This domain is found in disease proteins PKHD1 and KIAA1199 and is named G8 after its 8 conserved glycines. It is predicted to contain 10 beta strands and an alpha helix.
KCNG4, RGCC, MYBPC1, SYNGR2, RCSD1, C14H11orf74, TMC8, TMC6, SRD5A3, IMPG1, SSC4D -> Mixed, incl. TMC domain, and FAM21/CAPZIP domain
KCNG4, MYBPC1, SYNGR2, TMC8, TMC6 -> TMC domain, and Potassium channel, voltage dependent, Kv6
MARCKSL1, ISM1, CLNK, ANKRD34B, FAM167A, FAM78A, FEZF2, ZBTB4, HPCAL1, MARCKS, SLC38A11, NUBP2, GABRQ, SNX22, TTYH3, SULF2, LYPD1, ZNF467, VAT1L -> Mostly uncharacterized, incl. Myristoylated alanine-rich C-kinase substrate MARCKS, and Protein FAM78
ISM1, ANKRD34B, FAM167A, FEZF2, HPCAL1, SLC38A11, NUBP2, GABRQ, SULF2, LYPD1, VAT1L -> Mostly uncharacterized, incl. Sulfatase protein, and Response to ketamine
ISM1, HPCAL1, NUBP2, SULF2, VAT1L -> Mixed, incl. Sulfatase protein, and Response to ketamine
MARCKSL1, CLNK, FAM78A, ZBTB4, MARCKS, SNX22, TTYH3, ZNF467 -> Mixed, incl. Myristoylated alanine-rich C-kinase substrate MARCKS, and Protein FAM78
CPM, GJA8, TLDC2, CRYGD, CPQ, ARHGAP6, C11H12orf71, HSF4, LYZL6, CRYBB3, CRYBB2, MIPOL1, MIP, CRYGB, CRYBA1, CRYGA, SLC16A12, CRYGS, BFSP2, MYH15, CRYAA, CRYBA4, CRYBB1, TMEM114, LOC718474, BFSP1, LOC711450, F6V1A5_MACMU, KIAA1328, MTFR1, ADAMTSL3, C12H2orf80, AMELY, ASTN1, ZNF185, GJA3, ANKRD27, PITX3, SCUBE3, CSH3, CILP, PI15, BPIFA2, FOXE3, CRYGC, CRYBA2, CHAD, CRYAB, C11H12orf45, SPRYD4, FAM180A, FRK -> Mixed, incl. Structural constituent of eye lens, and Protein hinderin
CPM, GJA8, CRYGD, CPQ, C11H12orf71, HSF4, LYZL6, CRYBB3, CRYBB2, MIP, CRYGB, CRYBA1, CRYGA, SLC16A12, CRYGS, BFSP2, MYH15, CRYAA, CRYBA4, CRYBB1, TMEM114, LOC718474, BFSP1, LOC711450, MTFR1, AMELY, GJA3, ANKRD27, PITX3, CSH3, BPIFA2, FOXE3, CRYGC, CRYBA2, CHAD, CRYAB, SPRYD4 -> Mixed, incl. Structural constituent of eye lens, and Gap junction-mediated intercellular transport
CPM, GJA8, CRYGD, C11H12orf71, HSF4, LYZL6, CRYBB3, CRYBB2, MIP, CRYBA1, SLC16A12, CRYGS, BFSP2, CRYAA, CRYBA4, CRYBB1, TMEM114, BFSP1, LOC711450, GJA3, ANKRD27, PITX3, FOXE3, CRYGC, CRYBA2, CRYAB, SPRYD4 -> Structural constituent of eye lens, and Gap junction-mediated intercellular transport
GJA8, CRYGD, HSF4, CRYBB2, CRYBA1, SLC16A12, CRYGS, BFSP2, CRYAA, CRYBB1, TMEM114, BFSP1, LOC711450, GJA3, PITX3, FOXE3, CRYBA2, CRYAB -> Structural constituent of eye lens, and Gap junction-mediated intercellular transport
GJA8, CRYGD, CRYBB2, CRYBA1, CRYGS, BFSP2, CRYAA, CRYBB1, TMEM114, BFSP1, LOC711450, GJA3, CRYAB -> Structural constituent of eye lens, and Gap junction-mediated intercellular transport
CRYGD, CRYBB2, CRYBA1, CRYAA, GJA3, CRYAB -> Eye lens protein, and Beta/gamma crystallin
CPM, C11H12orf71, LYZL6, MIP, ANKRD27, SPRYD4 -> Mixed, incl. Negative regulation of SNARE complex assembly, and Gap junction-mediated intercellular transport
CPQ, CRYGB, MTFR1, AMELY, BPIFA2, CHAD -> Mixed, incl. Amelogenin, and Regulation of bone trabecula formation
ANKRD52, PPP6R2, ANKRD28, PPP6R3, PPP6R1, PPP6C, ANKRD44, ANKRD66, ANKRD63, ANKRD50, C11H12orf57, LOC114675532, TMSB10 -> Mixed, incl. SIT4 phosphatase-associated protein, and Protein localization to T-tubule
TLDC2, ARHGAP6, MIPOL1, F6V1A5_MACMU, KIAA1328, ADAMTSL3, C12H2orf80, ASTN1, ZNF185, SCUBE3, CILP, PI15, C11H12orf45, FAM180A, FRK -> Mixed, incl. Protein hinderin, and Astrotactin
MIPOL1, F6V1A5_MACMU, KIAA1328, ADAMTSL3, FRK -> Protein hinderin, and PLAC (protease and lacunin) domain
TLDC2, ZNF185, SCUBE3, PI15, FAM180A -> Mixed, incl. FAM180 family, and Domain in TBC and LysM domain containing proteins
VWDE, TTC9C, ENSMMUP00000061694, BRINP1, SMPDL3A -> Mixed, incl. Sphingomyelin phosphodiesterase, C-terminal domain, and BMP/retinoic acid-inducible neural-specific protein
PPP6R2, ANKRD28, PPP6R3, PPP6R1, PPP6C, ANKRD44 -> SIT4 phosphatase-associated protein, and Protein localization to T-tubule
WDR72, FAM20A, AMTN, QSOX2, AVIL, AMELX, FAM71F1, SSUH2, LRRC36, SHROOM1, MMP20, MEPE, DMP1, IMPG2, DKKL1, C14H11orf42, CEP68, FAM184B, SPARCL1, SPTY2D1, ENAM, PLAC8, FAM186B, PHEX, KLK4, AMBN, TMEM248, TUFT1, FJX1, FSTL1, LOC114675527, ODAM, GASK1A, CCDC110, TASP1, ETAA1, FAM20C, C20H16orf46, FAM49B, MAMSTR, LOC718731, FAM20B, FAM49A, ART3, FAM83H -> Mixed, incl. Amelogenesis, and Biomineral tissue development
WDR72, FAM20A, AMTN, QSOX2, AVIL, AMELX, SSUH2, MMP20, MEPE, DMP1, SPARCL1, ENAM, PLAC8, PHEX, KLK4, AMBN, TMEM248, TUFT1, FJX1, FSTL1, LOC114675527, ODAM, GASK1A, TASP1, FAM20C, FAM49B, FAM20B, FAM49A, FAM83H -> Mixed, incl. Amelogenesis, and CYFIP-related Rac1 interactor
WDR72, FAM20A, AMTN, QSOX2, AMELX, SSUH2, MMP20, MEPE, DMP1, SPARCL1, ENAM, PHEX, KLK4, AMBN, FJX1, FSTL1, LOC114675527, ODAM, GASK1A, FAM20C, FAM20B, FAM83H -> Mixed, incl. Amelogenesis, and Regulation of enamel mineralization
WDR72, FAM20A, AMTN, AMELX, MMP20, MEPE, DMP1, SPARCL1, ENAM, PHEX, KLK4, AMBN, FSTL1, ODAM, FAM20C, FAM83H -> Mixed, incl. Regulation of enamel mineralization, and Enamel mineralization
WDR72, FAM20A, AMTN, AMELX, MMP20, ENAM, KLK4, AMBN, ODAM, FAM20C, FAM83H -> Amelogenesis, and Biomineralization
AMTN, AMELX, ENAM, AMBN, ODAM -> Structural constituent of tooth enamel, and Biomineralization
AVIL, PLAC8, TMEM248, TUFT1, TASP1, FAM49B, FAM49A -> Mixed, incl. CYFIP-related Rac1 interactor, and Asparaginase
FAM71F1, LRRC36, SHROOM1, IMPG2, DKKL1, C14H11orf42, CEP68, FAM184B, SPTY2D1, FAM186B, CCDC110, ETAA1, C20H16orf46, MAMSTR, LOC718731, ART3 -> Mostly uncharacterized, incl. Negative regulation of testosterone biosynthetic process, and RNA polymerase I core binding
SHROOM1, IMPG2, CEP68, FAM184B, SPTY2D1, ETAA1, MAMSTR, ART3 -> Mixed, incl. RNA polymerase I core binding, and Protein FAM184A/B, N-terminal
FAM71F1, LRRC36, C14H11orf42, C20H16orf46, LOC718731 -> Mixed, incl. Negative regulation of testosterone biosynthetic process, and Leucine-rich repeat
ADGRL2, ADGRL3, OGN, ASPN, KCP, LRRC18, TENM3, LRRC8C, PODNL1, LRRC63, LINGO4, BGN, LRRC8D, LUM, DCN, LRRC8A, OTUD6B, NRROS, LRRIQ4, TENM2, LRRC15, PODN, RNF141, LRRC8B, LRRC59, LRR1, TENM1, UNC5D, LOC717975, PRELP, FMOD, ADGRL1, ECM2, SPARC, OMD, LRRN2, CFAP73, UNC5CL, LRRC28, EVA1C, TENM4, LRRC3B, ENSMMUP00000073505, LRRC26, LRRC58, FLRT3, LRRC39, FLRT2, TTYH2 -> Leucine-rich repeat, typical subtype, and YD repeat
ADGRL2, ADGRL3, OGN, ASPN, KCP, TENM3, LRRC8C, PODNL1, LINGO4, BGN, LRRC8D, LUM, DCN, LRRC8A, OTUD6B, NRROS, LRRIQ4, TENM2, LRRC15, PODN, LRRC8B, LRRC59, LRR1, TENM1, UNC5D, PRELP, FMOD, ADGRL1, ECM2, SPARC, OMD, LRRN2, UNC5CL, LRRC28, EVA1C, TENM4, LRRC3B, ENSMMUP00000073505, LRRC26, LRRC58, FLRT3, LRRC39, FLRT2, TTYH2 -> Leucine-rich repeat, typical subtype, and YD repeat
OGN, ASPN, KCP, LRRC8C, PODNL1, LINGO4, BGN, LRRC8D, LUM, DCN, LRRC8A, OTUD6B, NRROS, LRRIQ4, LRRC15, PODN, LRRC8B, LRRC59, LRR1, PRELP, FMOD, ECM2, SPARC, OMD, LRRC28, ENSMMUP00000073505, LRRC26, LRRC58, LRRC39, TTYH2 -> Leucine-rich repeat, typical subtype
OGN, ASPN, BGN, LUM, DCN, OTUD6B, NRROS, PODN, LRR1, PRELP, FMOD, ECM2, SPARC, OMD, ENSMMUP00000073505, LRRC26, LRRC58, LRRC39 -> Mixed, incl. Extracellular matrix structural constituent conferring compression resistance, and Keratan sulfate degradation
OGN, ASPN, BGN, LUM, DCN, LRR1, PRELP, FMOD, SPARC, OMD -> Mixed, incl. Extracellular matrix structural constituent conferring compression resistance, and Osteonectin-like, conserved site
OGN, ASPN, LRR1, PRELP, OMD -> Mixed, incl. Negative regulation of tooth mineralization, and Mimecan/Epiphycan/Opticin
